Regulon: 30190.t000003 targets
Species: Ricinus communis
Database: PlantRegMap
Method: promoter scan with the factor's binding motif, no further support

Genes with the motif in their promoter (427):
27462.t000002, 27490.t000001, 27490.t000003, 27524.t000005, 27530.t000003, 27530.t000004, 27568.t000006, 27585.t000008, 27619.t000001, 27629.t000003, 27629.t000004, 27645.t000001, 27653.t000001, 27692.t000001, 27719.t000004, 27742.t000006, 27747.t000006, 27771.t000002, 27779.t000007, 27810.t000031, 27810.t000032, 27823.t000001, 27880.t000005, 27894.t000020, 27894.t000023,
27894.t000024, 27950.t000003, 28020.t000001, 28043.t000003, 28152.t000018, 28208.t000002, 28223.t000005, 28287.t000001, 28330.t000001, 28333.t000020, 28350.t000001, 28356.t000001, 28373.t000004, 28374.t000003, 28401.t000002, 28506.t000002, 28525.t000010, 28554.t000001, 28637.t000003, 28641.t000001, 28650.t000010, 28839.t000002, 28860.t000001, 28885.t000004, 28998.t000001,
29002.t000003, 29010.t000003, 29017.t000002, 29029.t000005, 29056.t000004, 29056.t000005, 29100.t000007, 29129.t000002, 29154.t000007, 29269.t000005, 29269.t000006, 29308.t000011, 29333.t000038, 29385.t000002, 29398.t000001, 29398.t000002, 29428.t000001, 29432.t000001, 29485.t000004, 29489.t000005, 29506.t000007, 29568.t000007, 29585.t000002, 29588.t000039, 29596.t000010,
29600.t000026, 29615.t000008, 29633.t000041, 29635.t000018, 29636.t000035, 29646.t000052, 29646.t000071, 29647.t000039, 29647.t000075, 29648.t000016, 29648.t000101, 29650.t000011, 29651.t000016, 29656.t000015, 29656.t000029, 29659.t000002, 29660.t000016, 29676.t000081, 29687.t000032, 29700.t000012, 29703.t000036, 29703.t000043, 29705.t000003, 29717.t000008, 29724.t000002,
29726.t000059, 29733.t000029, 29736.t000015, 29737.t000004, 29739.t000129, 29739.t000159, 29739.t000215, 29739.t000216, 29758.t000040, 29762.t000017, 29780.t000080, 29785.t000011, 29788.t000017, 29790.t000030, 29794.t000024, 29794.t000166, 29801.t000051, 29805.t000012, 29805.t000074, 29807.t000008, 29822.t000124, 29826.t000020, 29830.t000031, 29841.t000132, 29841.t000138,
29842.t000012, 29844.t000005, 29844.t000033, 29844.t000034, 29844.t000098, 29848.t000060, 29848.t000117, 29848.t000202, 29851.t000107, 29851.t000148, 29869.t000034, 29869.t000036, 29869.t000040, 29877.t000009, 29883.t000029, 29883.t000038, 29883.t000050, 29883.t000093, 29883.t000098, 29889.t000161, 29904.t000068, 29907.t000041, 29908.t000123, 29910.t000042, 29912.t000275,
29917.t000014, 29917.t000071, 29924.t000004, 29929.t000134, 29929.t000203, 29929.t000224, 29929.t000245, 29929.t000259, 29929.t000296, 29930.t000008, 29933.t000008, 29933.t000013, 29933.t000049, 29941.t000003, 29942.t000003, 29943.t000007, 29970.t000030, 29974.t000001, 29983.t000047, 29983.t000076, 29983.t000084, 29986.t000010, 29986.t000072, 29986.t000086, 29992.t000019,
30005.t000022, 30008.t000033, 30014.t000013, 30026.t000038, 30026.t000069, 30029.t000001, 30055.t000007, 30055.t000094, 30066.t000012, 30072.t000037, 30072.t000054, 30073.t000012, 30073.t000073, 30074.t000088, 30075.t000043, 30076.t000008, 30076.t000054, 30076.t000243, 30078.t000079, 30078.t000110, 30099.t000053, 30099.t000064, 30099.t000078, 30109.t000001, 30116.t000017,
30116.t000023, 30128.t000137, 30128.t000149, 30128.t000229, 30128.t000293, 30129.t000007, 30131.t000042, 30131.t000132, 30131.t000142, 30131.t000229, 30131.t000320, 30131.t000363, 30138.t000047, 30138.t000135, 30138.t000172, 30147.t000122, 30147.t000131, 30147.t000319, 30147.t000327, 30147.t000376, 30147.t000397, 30147.t000401, 30147.t000574, 30147.t000706, 30147.t000767,
30155.t000040, 30169.t000196, 30169.t000332, 30169.t000394, 30170.t000011, 30170.t000037, 30170.t000086, 30170.t000121, 30170.t000203, 30170.t000205, 30170.t000355, 30170.t000364, 30170.t000622, 30170.t000626, 30170.t000663, 30170.t000702, 30174.t000029, 30174.t000288, 30174.t000322, 30174.t000399, 30174.t000507, 30186.t000011, 30189.t000037, 30189.t000041, 30190.t000050,
30190.t000061, 30190.t000157, 30190.t000347, 30190.t000406, 30190.t000445, 30205.t000015, 30205.t000050, 30209.t000007, 30213.t000015, 30226.t000021, 30274.t000001, 30278.t000001, 30357.t000001, 30409.t000002, 30417.t000001, 30421.t000002, 30462.t000001, 30488.t000001, 30521.t000001, 30636.t000001, 30645.t000001, 30714.t000001, 30818.t000002, 30827.t000001, 30827.t000002,
30847.t000001, 30936.t000003, 30998.t000002, 31062.t000002, 31110.t000001, 31113.t000001, 31151.t000001, 31196.t000001, 31240.t000001, 31334.t000002, 31443.t000001, 31454.t000001, 31490.t000001, 31561.t000001, 31679.t000001, 31679.t000002, 31730.t000001, 31730.t000002, 31730.t000003, 31795.t000002, 31924.t000002, 32030.t000001, 32213.t000001, 32213.t000002, 32383.t000002,
32480.t000001, 32496.t000004, 32509.t000002, 32739.t000002, 32891.t000001, 33001.t000002, 33111.t000001, 33210.t000002, 33220.t000001, 33297.t000003, 33315.t000001, 33316.t000001, 33454.t000002, 33505.t000002, 33507.t000001, 33560.t000001, 33632.t000001, 33699.t000002, 33742.t000001, 33938.t000002, 33960.t000002, 33987.t000001, 34122.t000001, 34259.t000002, 34340.t000002,
34577.t000002, 34637.t000002, 34644.t000001, 34644.t000002, 34714.t000001, 34714.t000002, 34734.t000002, 34884.t000001, 34984.t000001, 35043.t000002, 35094.t000001, 35094.t000002, 35102.t000002, 35209.t000002, 35658.t000001, 35692.t000001, 35826.t000002, 36010.t000001, 36096.t000001, 36344.t000001, 36395.t000002, 36466.t000001, 36466.t000002, 37353.t000001, 37353.t000002,
37482.t000001, 37482.t000002, 37576.t000002, 37586.t000001, 37784.t000001, 37836.t000001, 39803.t000001, 39835.t000005, 40938.t000002, 40987.t000001, 41564.t000001, 42338.t000001, 42352.t000001, 42682.t000001, 43408.t000001, 43643.t000001, 44335.t000001, 44427.t000001, 44776.t000001, 45140.t000001, 45308.t000001, 45324.t000001, 45385.t000001, 46647.t000001, 46755.t000001,
47019.t000001, 47019.t000002, 47285.t000001, 47285.t000002, 47630.t000002, 47961.t000001, 49274.t000001, 49629.t000001, 49756.t000001, 49906.t000001, 50021.t000001, 50224.t000002, 50236.t00001, 50285.t000001, 50857.t000001, 51313.t000001, 52132.t000001, 52283.t000002, 52373.t000002, 52703.t000002, 52783.t000002, 53166.t000001, 53553.t000001, 53644.t000001, 53907.t000001,
53986.t000001, 54100.t000002, 54165.t000001, 54938.t000001, 55223.t000001, 55237.t000001, 55436.t000001, 55592.t000001, 55721.t000001, 55721.t000002, 55768.t000001, 55994.t000001, 56017.t000001, 56417.t000001, 56871.t000001, 57127.t000001, 57154.t000001, 57648.t000001, 57784.t000001, 57956.t000002, 58219.t000001, 58219.t000002, 58844.t000001, 59570.t000001, 59661.t000001,
59831.t000001, 60637.t00002
